Phenazine biosynthesis - Verrucosispora sp. NA02020
KEGG pathway ver00405
Organism: Verrucosispora sp. NA02020 (Prokaryotes > Bacteria > Actinomycetota > Micromonospora)
Derived from the reference map by orthology, which does not show that the pathway is active here.
Class: Metabolism > Biosynthesis of other secondary metabolites

Reactions:
- Chorismate => 2-Amino-2-deoxyisochorismate. 2-Amino-2-deoxyisochorismate + L-Glutamate <=> Chorismate + L-Glutamine (R08956, EC 2.6.1.86). Catalysed by 2-amino-4-deoxychorismate synthase: HUT12_21420.
- (5S,6S)-6-Amino-5-hydroxycyclohexa-1,3-diene-1-carboxylate <=> (1R,6S)-6-Amino-5-oxocyclohex-2-ene-1-carboxylate (R09707, EC 5.3.3.17). Catalysed by trans-2,3-dihydro-3-hydroxyanthranilate isomerase: HUT12_03680.
- Chorismate => Anthranilate. Chorismate + L-Glutamine <=> Anthranilate + Pyruvate + L-Glutamate (R00986, EC 4.1.3.27). Catalysed by anthranilate synthase component I: HUT12_24075.
